One subsystem of Minicystis-rosea (paromita98/RECONSTRUCTION-OF-GENOME-SCALE-METABOLIC-MODEL), a genome-scale metabolic model of Minicystis rosea: 5 reactions and 7 genes.

1. 3-aminopropanal:NAD+ oxidoreductase, EC 1.2.1.3, 1.1.1.70
   2 H+ + NADH + beta-Alanine ⇌ H2O + NAD + 3-Aminopropanal  (cytosol)
   Genes: NZ_CP016211_1_13020387_13018873 or NZ_CP016211_1_14442815_14441388 or NZ_CP016211_1_15517313_15515907 or NZ_CP016211_1_2847230_2848525 or NZ_CP016211_1_6107594_6108952 or NZ_CP016211_1_6728941_6727532

2. putrescine:2-oxoglutarate aminotransferase, EC 2.6.1.82
   2-Oxoglutarate + Putrescine → L-Glutamate + 4-Aminobutanal  (cytosol)
   Genes: NZ_CP016211_1_9713560_9714822

3. 4-aminobutanal:NAD+ 1-oxidoreductase, EC 1.2.1.3, 1.1.1.70
   H2O + NAD + 4-Aminobutanal → 2 H+ + NADH + GABA  (cytosol)
   Genes: NZ_CP016211_1_13020387_13018873 or NZ_CP016211_1_14442815_14441388 or NZ_CP016211_1_15517313_15515907 or NZ_CP016211_1_2847230_2848525 or NZ_CP016211_1_6107594_6108952 or NZ_CP016211_1_6728941_6727532

4. rxn05118, EC 2.6.1.82
   4-Aminobutanal ⇌ H2O + 1-Pyrroline  (cytosol)
   Genes: NZ_CP016211_1_9713560_9714822

5. 1-pyrroline dehydrogenase, EC 1.2.1.19, 1.5.1.35
   2 H2O + NAD + 1-Pyrroline → 2 H+ + NADH + GABA  (cytosol)
   Genes: NZ_CP016211_1_13020387_13018873 or NZ_CP016211_1_14442815_14441388

Genes: NZ_CP016211_1_13020387_13018873, NZ_CP016211_1_14442815_14441388, NZ_CP016211_1_15517313_15515907, NZ_CP016211_1_2847230_2848525, NZ_CP016211_1_6107594_6108952, NZ_CP016211_1_6728941_6727532, NZ_CP016211_1_9713560_9714822

Subsystem: putrescine degradation I